# Predicted complex CRY2-FBXL3
Organism: Homo sapiens
Complex Portal accession: CPX-15068

Components:
1. CRY2 (Cryptochrome-2, UniProt Q49AN0)
2. FBXL3 (F-box/LRR-repeat protein 3, UniProt Q9UKT7)

hu.MAP: huMAP3_01377.1
Evidence: machine learning method evidence used in automatic assertion (ECO:0008004)